Cholesterol metabolism in Actinomyces gerencseriae DSM 6844
Subsystem of AGORA2 Actinomyces gerencseriae DSM 6844, a genome-scale metabolic model of Actinomyces gerencseriae DSM 6844, version 2.01. It holds 3 reactions and 2 genes.

1. Dimethylallyltranstransferase (DMATT), EC 2.5.1.1
   Dimethylallyl diphosphate + Isopentenyl diphosphate → Geranyl diphosphate + Diphosphate  (cytosol)
   Genes: G448_RS0105135 and unknown genes

2. Geranyltranstransferase (GRTT), EC 2.5.1.10
   Geranyl diphosphate + Isopentenyl diphosphate → Farnesyl diphosphate + Diphosphate  (cytosol)
   Genes: G448_RS0110830 or unknown genes and G448_RS0105135)

3. Farnesyltranstransferase (FRTT), EC 2.5.1.29
   Farnesyl diphosphate + Isopentenyl diphosphate → 2-trans,6-trans,10-trans-geranylgeranyl diphosphate(3-) + Diphosphate  (cytosol)
   Genes: G448_RS0110830 or G448_RS0105135